MapMan bin: Coenzyme metabolism > iron-sulfur cluster assembly machinery > plastidial SUF system > assembly phase
Species: Amborella trichopoda
Database: MapMan bin assignment (PLAZA 5.0)
Identifier: 7.11.1.1
Parent bin: Coenzyme metabolism > iron-sulfur cluster assembly machinery > plastidial SUF system
Child terms with annotated genes: Coenzyme metabolism > iron-sulfur cluster assembly machinery > plastidial SUF system > assembly phase > SUF-BCD scaffold complex (3); Coenzyme metabolism > iron-sulfur cluster assembly machinery > plastidial SUF system > assembly phase > SUF-SE sulfur transfer complex (3)

Coenzyme metabolism > iron-sulfur cluster assembly machinery > plastidial SUF system > assembly phase > SUF-BCD scaffold complex (3):
- ATR0680G232
- ATR1127G151
- ATR0772G029

Coenzyme metabolism > iron-sulfur cluster assembly machinery > plastidial SUF system > assembly phase > SUF-SE sulfur transfer complex (3):
ATR0122G015, ATR0751G096, ATR1127G182
